Biosynthesis of unsaturated fatty acids - Emys orbicularis (European pond turtle)
KEGG pathway eob01040
Organism: Emys orbicularis (European pond turtle) (Eukaryotes > Animals > Reptiles > Testudines)
Genes are placed on KEGG's reference pathway by orthology. The organism may not use every step.
Only part of this genome's gene assignments is listed here.
Class: Metabolism > Lipid metabolism

## beta-Oxidation, peroxisome, VLCFA (module M00861, complete in this genome)
(1) (6Z,9Z,12Z,15Z,18Z,21Z)-Tetracosahexaenoyl-CoA => (2E,6Z,9Z,12Z,15Z,18Z,21Z)-Tetracosaheptaenoyl-CoA. (6Z,9Z,12Z,15Z,18Z,21Z)-Tetracosahexaenoyl-CoA + Oxygen <=> (2E,6Z,9Z,12Z,15Z,18Z,21Z)-Tetracosaheptaenoyl-CoA + Hydrogen peroxide (R07934, EC 1.3.3.6). Catalysed by acyl-CoA oxidase: ACOX3 (135879171), ACOX1 (135887870).
(2) (2E,6Z,9Z,12Z,15Z,18Z,21Z)-Tetracosaheptaenoyl-CoA => (3R,6Z,9Z,12Z,15Z,18Z,21Z)-3-Hydroxytetracosahexaenoyl-CoA. (3R,6Z,9Z,12Z,15Z,18Z,21Z)-3-Hydroxytetracosahexaenoyl-CoA <=> (2E,6Z,9Z,12Z,15Z,18Z,21Z)-Tetracosaheptaenoyl-CoA + H2O (R07935, EC 4.2.1.119). Catalysed by (3R)-3-hydroxyacyl-CoA dehydrogenase / 3a,7a,12a-trihydroxy-5b-cholest-24-enoyl-CoA hydratase / enoyl-CoA hydratase 2: HSD17B4 (135879989).
(3) (3R,6Z,9Z,12Z,15Z,18Z,21Z)-3-Hydroxytetracosahexaenoyl-CoA => (6Z,9Z,12Z,15Z,18Z,21Z)-3-Oxotetracosahexaenoyl-CoA. (3R,6Z,9Z,12Z,15Z,18Z,21Z)-3-Hydroxytetracosahexaenoyl-CoA + NAD+ <=> (6Z,9Z,12Z,15Z,18Z,21Z)-3-Oxotetracosahexaenoyl-CoA + NADH + H+ (R07936, EC 1.1.1.-). Catalysed by (3R)-3-hydroxyacyl-CoA dehydrogenase / 3a,7a,12a-trihydroxy-5b-cholest-24-enoyl-CoA hydratase / enoyl-CoA hydratase 2: HSD17B4.
(4) (6Z,9Z,12Z,15Z,18Z,21Z)-3-Oxotetracosahexaenoyl-CoA => (4Z,7Z,10Z,13Z,16Z,19Z)-Docosahexaenoyl-CoA. (4Z,7Z,10Z,13Z,16Z,19Z)-Docosahexaenoyl-CoA + Acetyl-CoA <=> CoA + (6Z,9Z,12Z,15Z,18Z,21Z)-3-Oxotetracosahexaenoyl-CoA (R07937, EC 2.3.1.16, 2.3.1.176). Catalysed by acetyl-CoA acyltransferase 1: ACAA1 (135874126); sterol carrier protein 2: SCP2 (135882181).
(5) New starting compound: (6Z,9Z,12Z,15Z,18Z)-Tetracosapentaenoyl-CoA => (2E,6Z,9Z,12Z,15Z,18Z)-Tetracosahexaenoyl-CoA. (6Z,9Z,12Z,15Z,18Z)-Tetracosapentaenoyl-CoA + Oxygen <=> (2E,6Z,9Z,12Z,15Z,18Z)-Tetracosahexaenoyl-CoA + Hydrogen peroxide (R07950, EC 1.3.3.6). Catalysed by acyl-CoA oxidase: ACOX3, ACOX1.
(6) (2E,6Z,9Z,12Z,15Z,18Z)-Tetracosahexaenoyl-CoA => (3R,6Z,9Z,12Z,15Z,18Z)-3-Hydroxytetracosapentaenoyl-CoA. (3R,6Z,9Z,12Z,15Z,18Z)-3-Hydroxytetracosapentaenoyl-CoA <=> (2E,6Z,9Z,12Z,15Z,18Z)-Tetracosahexaenoyl-CoA + H2O (R07951, EC 4.2.1.119). Catalysed by (3R)-3-hydroxyacyl-CoA dehydrogenase / 3a,7a,12a-trihydroxy-5b-cholest-24-enoyl-CoA hydratase / enoyl-CoA hydratase 2: HSD17B4.
(7) (3R,6Z,9Z,12Z,15Z,18Z)-3-Hydroxytetracosapentaenoyl-CoA => (6Z,9Z,12Z,15Z,18Z)-3-Oxotetracosapentaenoyl-CoA. (3R,6Z,9Z,12Z,15Z,18Z)-3-Hydroxytetracosapentaenoyl-CoA + NAD+ <=> (6Z,9Z,12Z,15Z,18Z)-3-Oxotetracosapentaenoyl-CoA + NADH + H+ (R07952, EC 1.1.1.-). Catalysed by (3R)-3-hydroxyacyl-CoA dehydrogenase / 3a,7a,12a-trihydroxy-5b-cholest-24-enoyl-CoA hydratase / enoyl-CoA hydratase 2: HSD17B4.
(8) (6Z,9Z,12Z,15Z,18Z)-3-Oxotetracosapentaenoyl-CoA => (4Z,7Z,10Z,13Z,16Z)-Docosapentaenoyl-CoA. (4Z,7Z,10Z,13Z,16Z)-Docosapentaenoyl-CoA + Acetyl-CoA <=> CoA + (6Z,9Z,12Z,15Z,18Z)-3-Oxotetracosapentaenoyl-CoA (R07953, EC 2.3.1.16, 2.3.1.176). Catalysed by acetyl-CoA acyltransferase 1: ACAA1; sterol carrier protein 2: SCP2.

## Further reactions
  (4Z,7Z,10Z,13Z,16Z,19Z)-Docosahexaenoyl-CoA => (4Z,7Z,10Z,13Z,16Z,19Z)-Docosahexaenoic acid. (4Z,7Z,10Z,13Z,16Z,19Z)-Docosahexaenoyl-CoA + H2O <=> CoA + (4Z,7Z,10Z,13Z,16Z,19Z)-Docosahexaenoic acid (R08180, EC 3.1.2.2). Catalysed by acyl-coenzyme A thioesterase 1/2/4: 135877308.
  Palmitoyl-CoA => Hexadecanoic acid. Palmitoyl-CoA + H2O <=> CoA + Hexadecanoic acid (R01274, EC 3.1.2.2). Catalysed by acyl-coenzyme A thioesterase 1/2/4: 135877308; acyl-coenzyme A thioesterase 7: ACOT7 (135893489).
  Palmitoyl-CoA => 3-Oxostearoyl-CoA + CO2 + CoA. Malonyl-CoA + Palmitoyl-CoA <=> 3-Oxostearoyl-CoA + CoA + CO2 (R07758, EC 2.3.1.199). Catalysed by elongation of very long chain fatty acids protein 6: ELOVL6 (135879530).
  3-Oxostearoyl-CoA + NADPH + H+ => NADP+ + 3-Hydroxyoctadecanoyl-CoA. 3-Oxostearoyl-CoA + NADPH + H+ <=> 3-Hydroxyoctadecanoyl-CoA + NADP+ (R07759, EC 1.1.1.330). Catalysed by 17beta-estradiol 17-dehydrogenase / very-long-chain 3-oxoacyl-CoA reductase: HSD17B12 (135878440).
  3-Hydroxyoctadecanoyl-CoA => (2E)-Octadecenoyl-CoA. 3-Hydroxyoctadecanoyl-CoA <=> (2E)-Octadecenoyl-CoA + H2O (R07760, EC 4.2.1.134). Catalysed by very-long-chain (3R)-3-hydroxyacyl-CoA dehydratase: HACD1 (135874590), HACD4 (135880516), HACD3 (135884701), HACD2 (135885796).
  NADPH + H+ + (2E)-Octadecenoyl-CoA => Stearoyl-CoA. (2E)-Octadecenoyl-CoA + NADPH + H+ <=> Stearoyl-CoA + NADP+ (R07761, EC 1.3.1.93). Catalysed by very-long-chain enoyl-CoA reductase: 135882233, TECR (135891743).
  Stearoyl-CoA => Oleoyl-CoA. Stearoyl-CoA + 2 Ferrocytochrome b5 + Oxygen + 2 H+ <=> Oleoyl-CoA + 2 Ferricytochrome b5 + 2 H2O (R02222, EC 1.14.19.1). Catalysed by stearoyl-CoA desaturase (Delta-9 desaturase): SCD5 (135879309), SCD (135881122), 135881655.
  Oleoyl-CoA => (9Z)-Octadecenoic acid. Oleoyl-CoA + H2O <=> CoA + (9Z)-Octadecenoic acid (R08176, EC 3.1.2.2). Catalysed by acyl-coenzyme A thioesterase 1/2/4: 135877308; acyl-coenzyme A thioesterase 7: ACOT7.
  Linoleoyl-CoA => gamma-Linolenoyl-CoA. Linoleoyl-CoA + 2 Ferrocytochrome b5 + Oxygen + 2 H+ <=> gamma-Linolenoyl-CoA + 2 Ferricytochrome b5 + 2 H2O (R03814, EC 1.14.19.3). Catalysed by acyl-CoA 6-desaturase (Delta-6 desaturase): 135878483.
  gamma-Linolenoyl-CoA => (6Z,9Z,12Z)-Octadecatrienoic acid. gamma-Linolenoyl-CoA + H2O <=> CoA + (6Z,9Z,12Z)-Octadecatrienoic acid (R08181, EC 3.1.2.2). Catalysed by acyl-coenzyme A thioesterase 1/2/4: 135877308; acyl-coenzyme A thioesterase 7: ACOT7.
  Linoleoyl-CoA => Linoleate. Linoleoyl-CoA + H2O <=> CoA + Linoleate (R08177, EC 3.1.2.2). Catalysed by acyl-coenzyme A thioesterase 1/2/4: 135877308; acyl-coenzyme A thioesterase 7: ACOT7.
  (9Z,12Z,15Z)-Octadecatrienoyl-CoA => (6Z,9Z,12Z,15Z)-Octadecatetraenoyl-CoA. (9Z,12Z,15Z)-Octadecatrienoyl-CoA + 2 Ferrocytochrome b5 + Oxygen + 2 H+ <=> (6Z,9Z,12Z,15Z)-Octadecatetraenoyl-CoA + 2 Ferricytochrome b5 + 2 H2O (R07933, EC 1.14.19.3). Catalysed by acyl-CoA 6-desaturase (Delta-6 desaturase): 135878483.
  (9Z,12Z,15Z)-Octadecatrienoyl-CoA => (9Z,12Z,15Z)-Octadecatrienoic acid. (9Z,12Z,15Z)-Octadecatrienoyl-CoA + H2O <=> CoA + (9Z,12Z,15Z)-Octadecatrienoic acid (R08178, EC 3.1.2.2). Catalysed by acyl-coenzyme A thioesterase 1/2/4: 135877308; acyl-coenzyme A thioesterase 7: ACOT7.
  Oleoyl-CoA => (6Z,9Z)-Octadecadienoyl-CoA. Oleoyl-CoA + 2 Ferrocytochrome b5 + Oxygen + 2 H+ <=> (6Z,9Z)-Octadecadienoyl-CoA + 2 Ferricytochrome b5 + 2 H2O (R12167, EC 1.14.19.3). Catalysed by acyl-CoA 6-desaturase (Delta-6 desaturase): 135878483.
  Stearoyl-CoA => Octadecanoic acid. Stearoyl-CoA + H2O <=> CoA + Octadecanoic acid (R08174, EC 3.1.2.2). Catalysed by acyl-coenzyme A thioesterase 1/2/4: 135877308; acyl-coenzyme A thioesterase 7: ACOT7.
  Eicosanoyl-CoA => Icosanoic acid. Eicosanoyl-CoA + H2O <=> CoA + Icosanoic acid (R08175, EC 3.1.2.2). Catalysed by acyl-coenzyme A thioesterase 1/2/4: 135877308.
  (9Z,12Z,15Z,18Z,21Z)-Tetracosapentaenoyl-CoA => (6Z,9Z,12Z,15Z,18Z,21Z)-Tetracosahexaenoyl-CoA. (9Z,12Z,15Z,18Z,21Z)-Tetracosapentaenoyl-CoA + 2 Ferrocytochrome b5 + Oxygen + 2 H+ <=> (6Z,9Z,12Z,15Z,18Z,21Z)-Tetracosahexaenoyl-CoA + 2 Ferricytochrome b5 + 2 H2O (R11110, EC 1.14.19.3). Catalysed by acyl-CoA 6-desaturase (Delta-6 desaturase): 135878483.
  (9Z,12Z,15Z,18Z)-Tetracosatetraenoyl-CoA => (6Z,9Z,12Z,15Z,18Z)-Tetracosapentaenoyl-CoA. (9Z,12Z,15Z,18Z)-Tetracosatetraenoyl-CoA + 2 Ferrocytochrome b5 + Oxygen + 2 H+ <=> (6Z,9Z,12Z,15Z,18Z)-Tetracosapentaenoyl-CoA + 2 Ferricytochrome b5 + 2 H2O (R11111, EC 1.14.19.3). Catalysed by acyl-CoA 6-desaturase (Delta-6 desaturase): 135878483.
  Icosenoyl-CoA => (8Z,11Z)-Icosadienoyl-CoA. Icosenoyl-CoA + 2 Ferrocytochrome b5 + Oxygen + 2 H+ <=> (8Z,11Z)-Icosadienoyl-CoA + 2 Ferricytochrome b5 + 2 H2O (R12168, EC 1.14.19.3). Catalysed by acyl-CoA 6-desaturase (Delta-6 desaturase): 135878483.
  (8Z,11Z)-Icosadienoyl-CoA => (5Z,8Z,11Z)-Icosatrienoyl-CoA. (8Z,11Z)-Icosadienoyl-CoA + 2 Ferrocytochrome b5 + Oxygen + 2 H+ <=> (5Z,8Z,11Z)-Icosatrienoyl-CoA + 2 Ferricytochrome b5 + 2 H2O (R12169, EC 1.14.19.44). Catalysed by acyl-CoA (8-3)-desaturase (Delta-5 desaturase): 135878484.
  (11Z,14Z,17Z)-Icosatrienoyl-CoA => (8Z,11Z,14Z,17Z)-Icosatetraenoyl-CoA. (11Z,14Z,17Z)-Icosatrienoyl-CoA + 2 Ferrocytochrome b5 + Oxygen + 2 H+ <=> (8Z,11Z,14Z,17Z)-Icosatetraenoyl-CoA + 2 Ferricytochrome b5 + 2 H2O (R12170, EC 1.14.19.3). Catalysed by acyl-CoA 6-desaturase (Delta-6 desaturase): 135878483.
  (8Z,11Z,14Z,17Z)-Icosatetraenoyl-CoA => (5Z,8Z,11Z,14Z,17Z)-Icosapentaenoyl-CoA. (8Z,11Z,14Z,17Z)-Icosatetraenoyl-CoA + 2 Ferrocytochrome b5 + Oxygen + 2 H+ <=> (5Z,8Z,11Z,14Z,17Z)-Icosapentaenoyl-CoA + 2 Ferricytochrome b5 + 2 H2O (R11060, EC 1.14.19.44). Catalysed by acyl-CoA (8-3)-desaturase (Delta-5 desaturase): 135878484.
  (5Z,8Z,11Z,14Z,17Z)-Icosapentaenoyl-CoA => (5Z,8Z,11Z,14Z,17Z)-Icosapentaenoic acid. (5Z,8Z,11Z,14Z,17Z)-Icosapentaenoyl-CoA + H2O <=> CoA + (5Z,8Z,11Z,14Z,17Z)-Icosapentaenoic acid (R08179, EC 3.1.2.2). Catalysed by acyl-coenzyme A thioesterase 1/2/4: 135877308.
  (11Z,14Z)-Icosadienoyl-CoA => 8,11,14-Eicosatrienoyl-CoA. (11Z,14Z)-Icosadienoyl-CoA + 2 Ferrocytochrome b5 + Oxygen + 2 H+ <=> 8,11,14-Eicosatrienoyl-CoA + 2 Ferricytochrome b5 + 2 H2O (R12171, EC 1.14.19.3). Catalysed by acyl-CoA 6-desaturase (Delta-6 desaturase): 135878483.
  8,11,14-Eicosatrienoyl-CoA => Dihomo-gamma-linolenate. 8,11,14-Eicosatrienoyl-CoA + H2O <=> CoA + Dihomo-gamma-linolenate (R08182, EC 3.1.2.2). Catalysed by acyl-coenzyme A thioesterase 1/2/4: 135877308.
  8,11,14-Eicosatrienoyl-CoA => Arachidonyl-CoA. 8,11,14-Eicosatrienoyl-CoA + 2 Ferrocytochrome b5 + Oxygen + 2 H+ <=> Arachidonyl-CoA + 2 Ferricytochrome b5 + 2 H2O (R11059, EC 1.14.19.44). Catalysed by acyl-CoA (8-3)-desaturase (Delta-5 desaturase): 135878484.
  Arachidonyl-CoA => Arachidonate. Arachidonyl-CoA + H2O <=> CoA + Arachidonate (R08183, EC 3.1.2.2). Catalysed by acyl-coenzyme A thioesterase 1/2/4: 135877308.
  Palmitoyl-CoA => Sapienoyl-CoA. Palmitoyl-CoA + 2 Ferrocytochrome b5 + Oxygen + 2 H+ <=> Sapienoyl-CoA + 2 Ferricytochrome b5 + 2 H2O (R12172, EC 1.14.19.3). Catalysed by acyl-CoA 6-desaturase (Delta-6 desaturase): 135878483.
  Palmitoyl-CoA => Palmitoleoyl-CoA. Palmitoyl-CoA + 2 Ferrocytochrome b5 + Oxygen + 2 H+ <=> Palmitoleoyl-CoA + 2 Ferricytochrome b5 + 2 H2O (R12173, EC 1.14.19.1). Catalysed by stearoyl-CoA desaturase (Delta-9 desaturase): SCD5, SCD, 135881655.

## Other genes on the map
  ELOVL5 (135875854): elongation of very long chain fatty acids protein 5 [K10244; EC 2.3.1.199]
  ELOVL4 (135876788): elongation of very long chain fatty acids protein 4 [K10249; EC 2.3.1.199]
  135895325: elongation of very long chain fatty acids protein 4 [K10249; EC 2.3.1.199]
  ELOVL7 (135880426): elongation of very long chain fatty acids protein 7 [K10250; EC 2.3.1.199]

## Modules complete in this genome
  Fatty acid elongation in endoplasmic reticulum (M00415)
  beta-Oxidation, peroxisome, VLCFA (M00861)
